Pathway: Nucleotide excision repair - Persicimonas caeni
KEGG pathway pcay03420
Organism: Persicimonas caeni (Prokaryotes > Bacteria > Deltaproteobacteria > Persicimonas)
The steps and any description are KEGG's general ones. This genome's genes are matched to them by orthology.
Class: Genetic Information Processing > Replication and repair

Nucleotide excision repair (NER) is a mechanism to recognize and repair bulky DNA damage caused by compounds, environmental carcinogens, and exposure to UV-light. In humans hereditary defects in the NER pathway are linked to at least three diseases: xeroderma pigmentosum (XP), Cockayne syndrome (CS), and trichothiodystrophy (TTD). The repair of damaged DNA involves at least 30 polypeptides within two different sub-pathways of NER known as transcription-coupled repair (TCR-NER) and global genome repair (GGR-NER). TCR refers to the expedited repair of lesions located in the actively transcribed strand of genes by RNA polymerase II (RNAP II). In GGR-NER the first step of damage recognition involves XPC-hHR23B complex together with XPE complex (in prokaryotes, uvrAB complex). The following steps of GGR-NER and TCR-NER are similar.

## Genes
- mfd (FRD00_14680): transcription-repair coupling factor [K03723; EC 5.6.2.4]
- uvrA (FRD00_05055): excinuclease ABC subunit UvrA [K03701]
- uvrA (FRD00_28520): excinuclease ABC subunit A [K03701]
- uvrB (FRD00_12280): excinuclease ABC subunit UvrB [K03702]
- uvrC (FRD00_08880): excinuclease ABC subunit UvrC [K03703]
- FRD00_02870: AAA family ATPase [K03657; EC 5.6.2.4]
- FRD00_10255: AAA family ATPase [K03657; EC 5.6.2.4]
- FRD00_15455: ATP-dependent helicase [K03657; EC 5.6.2.4]
- FRD00_27090: ATP-dependent helicase [K03657; EC 5.6.2.4]
- polA (FRD00_12945): DNA polymerase I [K02335; EC 2.7.7.7]
- ligA (FRD00_12765): NAD-dependent DNA ligase LigA [K01972; EC 6.5.1.2]
- ligA (FRD00_29185): DNA ligase (NAD(+)) LigA [K01972; EC 6.5.1.2]
- FRD00_04465: DEAD/DEAH box helicase [K10843; EC 5.6.2.4]
